# Mismatch repair - Trifolium pratense (red clover)
KEGG pathway tpra03430
Organism: Trifolium pratense (red clover) (Eukaryotes > Plants > Eudicots > Pea family)
The steps and any description are KEGG's general ones. This genome's genes are matched to them by orthology.
Class: Genetic Information Processing > Replication and repair

## Genes
* 123913897: DNA polymerase delta catalytic subunit isoform X1 [K02327; EC 2.7.7.7]
* 123890809: DNA polymerase delta subunit 2 [K02328]
* 123924654: single-strand DNA-binding protein [K03111]
* 123895027: DNA polymerase delta subunit 3 [K03504]
* 123916215: DNA polymerase delta subunit 4 [K03505]
* 123914453: DNA mismatch repair protein MutS2 [K07456]
* 123883935: replication protein A 70 kDa DNA-binding subunit A [K07466]
* 123887050: replication protein A 70 kDa DNA-binding subunit B [K07466]
* 123907592: replication protein A 70 kDa DNA-binding subunit E-like [K07466]
* 123914388: DNA mismatch repair protein MLH1 [K08734]
* 123923173: DNA mismatch repair protein MSH2 [K08735]
* 123902564: DNA mismatch repair protein MSH3 [K08736]
* 123885368: DNA mismatch repair protein MSH7 isoform X1 [K08737]
* 123907414: DNA mismatch repair protein MLH3 [K08739]
* 123890372: replication protein A 14 kDa subunit B-like [K10740]
* 123919891: DNA ligase 1-like isoform X1 [K10747; EC 6.5.1.1, 6.5.1.6, 6.5.1.7]
* 123919892: DNA ligase 1-like [K10747; EC 6.5.1.1, 6.5.1.6, 6.5.1.7]
* 123919483: replication factor C subunit 1 [K10754]
* 123887295: replication factor C subunit 2 [K10755]
* 123909190: replication factor C subunit 2 [K10755]
* 123884443: replication factor C subunit 3 [K10756]
* 123899471: uncharacterized protein LOC123899471 [K10756]
* 123903923: replication factor C subunit 3-like [K10756]
* 123903986: replication factor C subunit 3-like [K10756]
* 123910354: uncharacterized protein LOC123910354 [K10756]
* 123916510: replication factor C subunit 3-like [K10756]
* 123922295: DNA mismatch repair protein PMS2 [K10858]
